Staphyloxanthin biosynthesis in Pontibacter akesuensis

Class: Carotenoid biosynthesis. Proteins placed by automatic annotation (unreviewed entries).

Other members. Genes: SAMN04487941_2466 (A0A1I7J3K9)
